Organism: Pontibacillus chungwhensis HN14, genome GCF_030166655.1 (Bacilli); 5 of 8 orthologous groups of one pathway present.

- UbiE, Ubiquinone/menaquinone biosynthesis C-methylase UbiE/MenG (COG2226): QNI29_RS01265 (WP_231419613.1, 206 aa), QNI29_RS02070 (WP_231419089.1, 213 aa), QNI29_RS02695 (WP_231419284.1, 207 aa), QNI29_RS04110 (WP_231418615.1, 343 aa), QNI29_RS08335 (WP_231417541.1, 255 aa), QNI29_RS08765 (WP_231416110.1, 188 aa), QNI29_RS11550 (WP_231416651.1, 237 aa), QNI29_RS12590 (WP_231416858.1, 257 aa), QNI29_RS12615 (WP_231416863.1, 263 aa), QNI29_RS13645 (WP_231417056.1, 231 aa), QNI29_RS15115 (WP_231417314.1, 225 aa)
- CypX, Cytochrome P450 (COG2124; EC 1.14.14.46): QNI29_RS04140 (WP_231418620.1, 415 aa), QNI29_RS07130 (WP_231415692.1, 1056 aa), QNI29_RS12870 (WP_231416911.1, 395 aa)
- BioF, 7-keto-8-aminopelargonate synthetase (COG0156; EC 2.3.1.47): QNI29_RS10370 (WP_231416415.1, 391 aa)
- BioB, Biotin synthase (COG0502; EC 2.8.1.6): QNI29_RS17810 (WP_231419032.1, 328 aa)
- BirA2, Biotin-protein ligase (COG0340; EC 6.3.4.15): QNI29_RS11420 (WP_231416620.1, 329 aa)
Not found in this genome: BioW (COG1424), BioA (COG0161), BioD (COG0132)

Pathway or system: Biotin biosynthesis.
